A KEGG organism pathway
Organism: Yersinia aldovae (Prokaryotes > Bacteria > Enterobacteria > Yersinia)
The steps and any description are KEGG's general ones. This genome's genes are matched to them by orthology.

Genes
* ddlB (AT01_3201): D-alanine--D-alanine ligase B [K01921; EC 6.3.2.4]
* AT01_1521: D-alanine--D-alanine ligase family protein [K01921; EC 6.3.2.4]
* alr (AT01_2124): alanine racemase [K01775; EC 5.1.1.1]
* alr (AT01_553): alanine racemase [K01775; EC 5.1.1.1]
* murF (AT01_3195): UDP-N-acetylmuramoyl-tripeptide--D-alanyl-D-alanine ligase family protein [K01929; EC 6.3.2.10]
* mraY (AT01_3196): phospho-N-acetylmuramoyl-pentapeptide-transferase [K01000; EC 2.7.8.13]
* murG (AT01_3199): undecaprenyldiphospho-muramoylpentapeptide beta-N-acetylglucosaminyltransferase [K02563; EC 2.4.1.227]

This pathway is Vancomycin resistance - Yersinia aldovae.
KEGG pathway yal01502
Class: Human Diseases > Drug resistance: antimicrobial
